# Tyrosine metabolism - Cellulosimicrobium protaetiae
KEGG pathway cprt00350
Organism: Cellulosimicrobium protaetiae (Prokaryotes > Bacteria > Actinomycetota > Cellulosimicrobium)
Derived from the reference map by orthology, which does not show that the pathway is active here.
Class: Metabolism > Amino acid metabolism

Reactions:
* L-Tyrosine <=> 3-(4-Hydroxyphenyl)pyruvate. L-Tyrosine + 2-Oxoglutarate <=> 3-(4-Hydroxyphenyl)pyruvate + L-Glutamate (R00734, EC 2.6.1.9). Catalysed by histidinol-phosphate aminotransferase: hisC (FIC82_000270), FIC82_013255.
* Succinate semialdehyde => Succinate. Succinate semialdehyde + NAD+ + H2O <=> Succinate + NADH + H+ (R00713, EC 1.2.1.16). Catalysed by succinate-semialdehyde dehydrogenase / glutarate-semialdehyde dehydrogenase: FIC82_013675, FIC82_016380.
* Succinate semialdehyde => Succinate. Succinate semialdehyde + NADP+ + H2O <=> Succinate + NADPH + H+ (R00714, EC 1.2.1.16, 1.2.1.79). Catalysed by succinate-semialdehyde dehydrogenase / glutarate-semialdehyde dehydrogenase: FIC82_013675, FIC82_016380.
* 3,4-Dihydroxyphenylethyleneglycol <=> 3,4-Dihydroxymandelaldehyde. 3,4-Dihydroxyphenylethyleneglycol + NAD+ <=> 3,4-Dihydroxymandelaldehyde + NADH + H+ (R04880, EC 1.1.1.1). Catalysed by acetaldehyde dehydrogenase / alcohol dehydrogenase: adhE (FIC82_008490); alcohol dehydrogenase, propanol-preferring: adhP (FIC82_013270).

Compounds on the reference map, across all species:
Pyruvate; Succinate; L-Tyrosine; Fumarate; Phenol; Acetoacetate; Succinate semialdehyde; 3,4-Dihydroxy-L-phenylalanine; Tyramine; Hydroquinone; Homogentisate; L-Noradrenaline; 2,5-Dihydroxybenzoate; 4-Hydroxyphenylacetate; L-Adrenaline; 4-Coumarate; Dopaquinone; 4-Maleylacetoacetate; 3,5-Diiodo-L-tyrosine; 4-Fumarylacetoacetate; 3,4-Dihydroxyphenylacetate; 3-(4-Hydroxyphenyl)pyruvate; Maleic acid; L-Dopachrome; Thyroxine; Rosmarinate; Maleylpyruvate; N-Methyltyramine; Triiodothyronine; 3-Fumarylpyruvate; 3-Iodo-L-tyrosine; 2-Oxohept-3-enedioate; 4-Chlorophenylacetate; Dopamine; 4-Hydroxyphenylacetaldehyde; (R)-3-(4-Hydroxyphenyl)lactate; 3,4-Dihydroxyphenylacetaldehyde; 3-(3,4-Dihydroxyphenyl)pyruvate; 5-Carboxy-2-oxohept-3-enedioate; 5,6-Dihydroxyindole-2-carboxylate; 5-Carboxymethyl-2-hydroxymuconate; 3-Amino-3-(4-hydroxyphenyl)propanoate; 2-Hydroxy-5-carboxymethylmuconate semialdehyde; 4-(L-Alanin-3-yl)-2-hydroxy-cis,cis-muconate 6-semialdehyde; 5-(L-Alanin-3-yl)-2-hydroxy-cis,cis-muconate 6-semialdehyde; 4-Hydroxyphenylacetyl-CoA; 2-Hydroxy-3-(4-hydroxyphenyl)propenoate; 3,4-Dihydroxyphenylethyleneglycol; 3,4-Dihydroxymandelaldehyde; 5,6-Dihydroxyindole; Indole-5,6-quinone; 3,4-Dihydroxymandelate; 3-Methoxy-4-hydroxyphenylacetaldehyde; Homovanillate; 3-Methoxy-4-hydroxyphenylglycolaldehyde; 3-Methoxy-4-hydroxymandelate; Gentisate aldehyde; 3-Methoxytyramine; L-Metanephrine; L-Normetanephrine; 3-Hydroxyphenylacetate; 3-Methoxy-4-hydroxyphenylethyleneglycol; 4-Hydroxyphenylacetylglutamic acid; p-Hydroxyphenylacetylglycine; 2-Hydroxyhepta-2,4-dienedioate; 2-Carboxy-2,3-dihydro-5,6-dihydroxyindole; 4-Hydroxyphenylethanol; Salidroside; Stizolobate; Stizolobinate; Hordenine; 2,4-Dihydroxyhept-2-enedioate; 3,4-Dihydroxyphenylpropanoate; Cysteinyldopa; Phaeomelanin; Eumelanin; 5,6-Indolequinone-2-carboxylic acid; (R)-3-(3,4-Dihydroxyphenyl)lactate; Atromentin

Related pathways:
* Citrate cycle (TCA cycle); Phenylalanine metabolism; Phenylalanine, tyrosine and tryptophan biosynthesis; Pyruvate metabolism; Butanoate metabolism
